1,6-anhydro-N-acetylmuramate degradation in Microbispora bryophytorum

Class: Amino-sugar metabolism. Proteins placed by automatic annotation (unreviewed entries).

Member: anhydro-N-acetylmuramic acid kinase (EC 2.7.1.170). Genes: anmK (GCM10011574_18080, A0A8H9GZS9)
  1,6-anhydro-N-acetyl-beta-muramate + ATP + H2O = N-acetyl-D-muramate 6-phosphate + ADP + H(+) [RHEA:24952]
